Thiamine diphosphate biosynthesis in Mycolicibacterium holsaticum

Class: Cofactor biosynthesis. Proteins placed by automatic annotation (unreviewed entries).

Sub-pathway: 4-amino-2-methyl-5-diphosphomethylpyrimidine from 5-amino-1-(5-phospho-D-ribosyl)imidazole
Step 2 of 3: hydroxymethylpyrimidine kinase (EC 2.7.1.49); phosphooxymethylpyrimidine kinase (EC 2.7.4.7). Genes: BHQ17_05450 (A0A1E3RZK2)
  4-amino-5-hydroxymethyl-2-methylpyrimidine + ATP = 4-amino-2-methyl-5-(phosphooxymethyl)pyrimidine + ADP + H(+) [RHEA:23096]
  4-amino-2-methyl-5-(phosphooxymethyl)pyrimidine + ATP = 4-amino-2-methyl-5-(diphosphooxymethyl)pyrimidine + ADP [RHEA:19893]

Sub-pathway: thiamine phosphate from 4-amino-2-methyl-5-diphosphomethylpyrimidine and 4-methyl-5-(2-phosphoethyl)-thiazole
Step 1 of 1: thiamine phosphate synthase (EC 2.5.1.3). Genes: thiE (BHQ17_05375, A0A1E3RZR9)
  2-(2-carboxy-4-methylthiazol-5-yl)ethyl phosphate + 4-amino-2-methyl-5-(diphosphooxymethyl)pyrimidine + 2 H(+) = thiamine phosphate + CO2 + diphosphate [RHEA:47848]
  4-methyl-5-(2-phosphooxyethyl)-thiazole + 4-amino-2-methyl-5-(diphosphooxymethyl)pyrimidine + H(+) = thiamine phosphate + diphosphate [RHEA:22328]
  2-[(2R,5Z)-2-carboxy-4-methylthiazol-5(2H)-ylidene]ethyl phosphate + 4-amino-2-methyl-5-(diphosphooxymethyl)pyrimidine + 2 H(+) = thiamine phosphate + CO2 + diphosphate [RHEA:47844]

Sub-pathway: thiamine diphosphate from thiamine phosphate
Step 1 of 1: thiamine-phosphate kinase (EC 2.7.4.16). Genes: thiL (BHQ17_16430, A0A1E3RQP2)
  thiamine phosphate + ATP = thiamine diphosphate + ADP [RHEA:15913]

Not placed at a step:
Member: glycine oxidase (EC 1.4.3.19). Genes: BHQ17_05380 (A0A1E3RZL9)
  glycine + O2 + H2O = glyoxylate + H2O2 + NH4(+) [RHEA:11532]
Member: phosphomethylpyrimidine synthase (EC 4.1.99.17). Genes: thiC (BHQ17_05455, A0A1E3RZT0)
  5-amino-1-(5-phospho-beta-D-ribosyl)imidazole + S-adenosyl-L-methionine = 4-amino-2-methyl-5-(phosphooxymethyl)pyrimidine + CO + 5'-deoxyadenosine + formate + L-methionine + 3 H(+) [RHEA:24840]
Member: thiazole synthase (EC 2.8.1.10). Genes: thiG (BHQ17_05390, A0A1E3S190)
  [ThiS sulfur-carrier protein]-C-terminal-Gly-aminoethanethioate + 2-iminoacetate + 1-deoxy-D-xylulose 5-phosphate = [ThiS sulfur-carrier protein]-C-terminal Gly-Gly + 2-[(2R,5Z)-2-carboxy-4-methylthiazol-5(2H)-ylidene]ethyl phosphate + 2 H2O + H(+) [RHEA:26297]
